One subsystem of AGORA2 Prevotella bivia DSM 20514, a genome-scale metabolic model of Prevotella bivia DSM 20514, version 2.01: 31 reactions and 25 genes.
Reactions are grouped by the subsystem they have in other AGORA2 strains.

1. 4-amino-4-deoxychorismate synthase, EC 2.6.1.85
   chorismate + L-glutamine → 4-amino-4-deoxychorismate + L-glutamate  (cytoplasm)
   Genes: 868129.3.458_22.peg

2. 4-aminobenzoate synthase, EC 4.1.3.38
   4-amino-4-deoxychorismate → 4-Aminobenzoate + H+ + Pyruvate  (cytoplasm)
   Genes: 868129.3.459.peg

3. dihydropteroate synthase, EC 2.5.1.15
   2-Amino-4-hydroxy-6-hydroxymethyl-7,8-dihydropteridine + 4-Aminobenzoate → Dihydropteroate + H2O  (cytoplasm)
   Genes: g.27853.CDS.1415

4. dihydrofolate synthase, EC 6.3.2.12
   ATP + Dihydropteroate + L-glutamate → ADP + 7,8-Dihydrofolate + H+ + phosphate  (cytoplasm)
   Genes: 868129.3.1894_11_19.peg

5. dihydrofolate reductase, EC 1.5.1.3
   7,8-Dihydrofolate + NADP+ ⇌ Folate + NADPH  (cytoplasm)
   Genes: g.27853.CDS.6

6. tetrahydrofolate NAD oxidoreductase, EC 1.5.1.3
   2 NAD+ + 5,6,7,8-Tetrahydrofolate ⇌ Folate + H+ + 2 NADH  (cytoplasm)

7. Dihydrofolate Reductase, EC 1.5.1.3
   7,8-Dihydrofolate + H+ + NADPH ⇌ NADP+ + 5,6,7,8-Tetrahydrofolate  (cytoplasm)
   Genes: 868129.3.550_12.peg

8. Folylpolyglutamate Synthetase, EC 6.3.2.17
   ATP + 4 L-glutamate + 5,6,7,8-Tetrahydrofolate → pentaglutamyl folate (THF) + ADP + 3 H2O + H+ + phosphate  (cytoplasm)
   Genes: 868129.3.peg.1894

9. TetrahydrofolateL-glutamate gamma-ligase (ADP-forming), EC 6.3.2.17
   ATP + L-glutamate + 5,6,7,8-Tetrahydrofolate → ADP + H+ + phosphate + Tetrahydrofolyl-[Glu](2)  (cytoplasm)
   Genes: 868129.3.1894_11_19.peg

10. Formate-Tetrahydrofolate Ligase, EC 6.3.2.17
   ATP + Formate + 5,6,7,8-Tetrahydrofolate → 10-Formyltetrahydrofolate + ADP + phosphate  (cytoplasm)
   Genes: g.27853.CDS.1567

11. Folylpolyglutamate Synthetase (10Fthf), EC 6.3.2.17
   10-Formyltetrahydrofolate + ATP + 4 L-glutamate → 10-formyltetrahydrofolate-[Glu](5) + ADP + 3 H2O + H+ + phosphate  (cytoplasm)
   Genes: g.27853.CDS.1537 and g.27853.CDS.1537

12. Methenyltetrahydrofolate Cyclohydrolase, EC 3.5.4.9
   H2O + 5,10-Methenyltetrahydrofolate ⇌ 10-Formyltetrahydrofolate + H+  (cytoplasm)
   Genes: g.27853.CDS.1567 or (g.27853.CDS.459 and g.27853.CDS.459)

13. Glutamate formiminotransferase (EC 2.1.2.5) @ Glutamate formyltransferase
   5-Formiminotetrahydrofolate + L-glutamate ⇌ N-Formimidoyl-L-glutamate + H+ + 5,6,7,8-Tetrahydrofolate  (cytoplasm)
   Genes: g.27853.CDS.1850 or g.27853.CDS.744

14. dihydropteroate synthase, EC 2.5.1.15
   4-Aminobenzoate + 6-hydroxymethyl-dihydropterin pyrophosphate → Dihydropteroate + Diphosphate  (cytoplasm)
   Genes: 868129.3.peg.1049

15. dihydropteroate synthase, EC 2.5.1.15
   2-Amino-4-hydroxy-6-hydroxymethyl-7,8-dihydropteridine diphosphate + 4-Aminobenzoate → Dihydropteroate + Diphosphate  (cytoplasm)
   Genes: 868129.3.1049.peg

16. alkaline phosphatase (Dihydroneopterin), EC 3.1.3.1
   7,8-dihydroneopterin 3-triphosphate(4-) + 3 H2O → Dihydroneopterin + 2 H+ + 3 phosphate  (cytoplasm)
   Genes: g.27853.CDS.1654 or g.27853.CDS.1915

17. dihydroneopterin aldolase, EC 4.1.2.25
   Dihydroneopterin → 2-Amino-4-hydroxy-6-hydroxymethyl-7,8-dihydropteridine + glycolaldehyde  (cytoplasm)
   Genes: 868129.3.104_7.peg

18. 2-amino-4-hydroxy-6-hydroxymethyldihydropteridine diphosphokinase, EC 2.7.6.3
   2-Amino-4-hydroxy-6-hydroxymethyl-7,8-dihydropteridine + ATP → 2-Amino-4-hydroxy-6-hydroxymethyl-7,8-dihydropteridine diphosphate + AMP + H+  (cytoplasm)
   Genes: 868129.3.221.peg or 868129.3.547.peg

19. dihydroneopterin aldolase, EC 4.1.2.25
   Dihydroneopterin → 6-hydroxymethyl dihydropterin + glycolaldehyde  (cytoplasm)
   Genes: 868129.3.peg.104

20. 6-hydroxymethyl-dihydropterin pyrophosphokinase, EC 2.7.6.3
   6-hydroxymethyl dihydropterin + ATP → 6-hydroxymethyl-dihydropterin pyrophosphate + AMP + H+  (cytoplasm)
   Genes: 868129.3.peg.221 or 868129.3.peg.547

21. Meso-diaminopimelate D-dehydrogenase, EC 1.4.1.16
   meso-2,6-Diaminoheptanedioate + H2O + NADP+ ⇌ H+ + L-2-Amino-6-oxopimelate + NADPH + Ammonium  (cytoplasm)
   Genes: 868129.3.181.peg

22. Dihydroneopterin triphosphate pyrophosphatase, EC 3.6.1.-
   7,8-dihydroneopterin 3-triphosphate(4-) + H2O → Dihydroneopterin monophosphate + H+ + Diphosphate  (cytoplasm)

23. Dihydroneopterin monophosphate dephosphorylase, EC 3.6.1.-
   Dihydroneopterin monophosphate + H2O → Dihydroneopterin + phosphate  (cytoplasm)

24. 5-Formethyltetrahydrofolate Cyclo-Ligase, EC 6.3.3.2
   5-formyltetrahydrofolate(2-) + ATP → ADP + 5,10-Methenyltetrahydrofolate + phosphate  (cytoplasm)
   Genes: g.27853.CDS.2016

25. Methylenetetrahydrofolate Dehydrogenase (NADP), EC 1.5.1.5
   5,10-Methylenetetrahydrofolate + NADP+ ⇌ 5,10-Methenyltetrahydrofolate + NADPH  (cytoplasm)
   Genes: g.27853.CDS.459 and g.27853.CDS.459

26. methylenetetrahydrofolate reductase NADPH2, EC 1.5.1.20
   5-Methyltetrahydrofolate + NADP+ ⇌ 2 H+ + 5,10-Methylenetetrahydrofolate + NADPH  (cytoplasm)

27. 5-Methyltetrahydrofolate:NAD+ Oxidoreductase / Ec:1.5.1.20
   5-Methyltetrahydrofolate + NAD+ ⇌ 2 H+ + 5,10-Methylenetetrahydrofolate + NADH  (cytoplasm)

28. GTP 7, 8-8, 9-Dihydrolase, EC 3.5.4.16
   GTP + H2O → Formamidopyrimidine nucleoside triphosphate  (cytoplasm)
   Genes: g.27853.CDS.629

29. Formamidopyrimidine Nucleoside Triphosphate 7, 8-8, 9-Dihydrolase, EC 3.5.4.16
   Formamidopyrimidine nucleoside triphosphate + H2O → 2,5-Diaminopyrimidine nucleoside triphosphate + Formate + H+  (cytoplasm)
   Genes: g.27853.CDS.629

30. GTP 7, 8-8, 9-Dihydrolase, EC 3.5.4.16
   2,5-Diaminopyrimidine nucleoside triphosphate → 2,5-Diamino-6-(5-triphosphoryl-3,4-trihydroxy-2-oxopentyl)- amino-4-oxopyrimidine  (cytoplasm)
   Genes: g.27853.CDS.629

31. 2-Amino-4-Hydroxy-6- (Erythro-1, 2, 3-Trihydroxypropyl) Dihydropteridine Triphosphate 7, 8-8, 9-Dihydrolase, EC 3.5.4.16
   7,8-dihydroneopterin 3-triphosphate(4-) + H2O → 2,5-Diamino-6-(5-triphosphoryl-3,4-trihydroxy-2-oxopentyl)- amino-4-oxopyrimidine  (cytoplasm)
   Genes: g.27853.CDS.629

Genes: 868129.3.459.peg, 868129.3.458_22.peg, g.27853.CDS.1654, g.27853.CDS.1915, 868129.3.181.peg, g.27853.CDS.6, 868129.3.550_12.peg, 868129.3.1894_11_19.peg, 868129.3.104_7.peg, 868129.3.peg.104, g.27853.CDS.1415, 868129.3.peg.1049, 868129.3.1049.peg, 868129.3.peg.1894, g.27853.CDS.1537, g.27853.CDS.2016, g.27853.CDS.1567, g.27853.CDS.1850, g.27853.CDS.744, 868129.3.221.peg, 868129.3.547.peg, 868129.3.peg.221, 868129.3.peg.547, g.27853.CDS.459, g.27853.CDS.629

Subsystem: Folate metabolism